CDP-diacylglycerol biosynthesis in Cotesia congregata

Class: Phospholipid metabolism. Proteins placed by automatic annotation (unreviewed entries).

Sub-pathway: CDP-diacylglycerol from sn-glycerol 3-phosphate
Step 3 of 3: phosphatidate cytidylyltransferase (EC 2.7.7.41). Genes: HICCMSTLAB_LOCUS13160 (A0A8J2MT39)
  a 1,2-diacyl-sn-glycero-3-phosphate + CTP + H(+) = a CDP-1,2-diacyl-sn-glycerol + diphosphate [RHEA:16229]

Not placed at a step:
Other members. Genes: HICCMSTLAB_LOCUS11038 (A0A8J2MX02)
